Murein Biosynthesis in Methylovulum psychrotolerans HV10 M2
Subsystem of EMBL GEMs Methylovulum psychrotolerans HV10 M2, a genome-scale metabolic model of Methylovulum psychrotolerans HV10 M2. It holds 12 reactions and 8 genes.
The model file names no subsystems; reactions are grouped by the subsystem or pathway that their identifiers have in BiGG, VMH, KEGG or MetaCyc, so a group may be only a fragment of its pathway.

1. Murein D,D-carboxypeptidase (murein5p3p) (periplasm), EC 3.4.16.4
   H2O + Two linked disacharide pentapeptide and tripeptide murein units (uncrosslinked, middle of chain) -> D-Alanine + Two linked disacharide tetrapeptide and tripeptide murein units (uncrosslinked, middle of chain)  (periplasm)
   Genes: WP_088619601.1 or WP_088621475.1

2. Murein L,D-carboxypeptidase (murein4p3p) (periplasm), EC 3.4.17.13
   H2O + Two linked disacharide tetrapeptide and tripeptide murein units (uncrosslinked, middle of chain) -> D-Alanine + Two linked disacharide tripeptide murein units (uncrosslinked, middle of chain)  (periplasm)

3. Murein polymerizing transglycosylase
   2 Undecaprenyl-diphospho-N-acetylmuramoyl-(N-acetylglucosamine)-L-ala-D-glu-meso-2,6-diaminopimeloyl-D-ala-D-ala [cytosol] -> 2 H+ [cytosol] + 2 Undecaprenyl diphosphate [cytosol] + Two linked disacharide pentapeptide murein units (uncrosslinked, middle of chain) [periplasm]
   Genes: WP_088617925.1 or WP_088620344.1 or (WP_088617925.1 and WP_088618425.1) or (WP_088618425.1 and WP_088620344.1)

4. Murein crosslinking transpeptidase 1A:(A2pm->D-ala) (periplasm)
   Two linked disacharide pentapeptide murein units (uncrosslinked, middle of chain) -> D-Alanine + Two disacharide linked murein units, pentapeptide crosslinked tetrapeptide (A2pm->D-ala) (middle of chain)  (periplasm)
   Genes: WP_088617925.1 or WP_088621289.1 or WP_088621604.1

5. Murein D,D-carboxypeptidase (murein5px4p) (periplasm), EC 3.4.16.4
   H2O + Two disacharide linked murein units, pentapeptide crosslinked tetrapeptide (A2pm->D-ala) (middle of chain) -> D-Alanine + Two disacharide linked murein units, tetrapeptide corsslinked tetrapeptide (A2pm->D-ala) (middle of chain)  (periplasm)
   Genes: WP_088619601.1 or WP_088621475.1

6. Murein crosslinking transpeptidase 1B:(A2pm->A2pm) (periplasm)
   Two linked disacharide pentapeptide murein units (uncrosslinked, middle of chain) -> D-Alanyl-D-alanine + Two disacharide linked murein units, pentapeptide corsslinked tripeptide (A2pm->A2pm) (middle of chain)  (periplasm)
   Genes: WP_088617925.1

7. Murein D,D-carboxypeptidase (murein5p5p) (periplasm), EC 3.4.16.4
   H2O + Two linked disacharide pentapeptide murein units (uncrosslinked, middle of chain) -> D-Alanine + Two linked disacharide pentapeptide and tetrapeptide murein units (uncrosslinked, middle of chain)  (periplasm)
   Genes: WP_088619601.1 or WP_088621475.1

8. Murein D,D-carboxypeptidase (murein5p4p) (periplasm), EC 3.4.16.4
   H2O + Two linked disacharide pentapeptide and tetrapeptide murein units (uncrosslinked, middle of chain) -> D-Alanine + Two linked disacharide tetrapeptide murein units (uncrosslinked, middle of chain)  (periplasm)
   Genes: WP_088619601.1 or WP_088621475.1

9. Murein L,D-carboxypeptidase (murein4p4p) (periplasm), EC 3.4.17.13
   H2O + Two linked disacharide tetrapeptide murein units (uncrosslinked, middle of chain) -> D-Alanine + Two linked disacharide tetrapeptide and tripeptide murein units (uncrosslinked, middle of chain)  (periplasm)

10. Murein polymerizing transglycosylase 2 (three linked units)
   Undecaprenyl-diphospho-N-acetylmuramoyl-(N-acetylglucosamine)-L-ala-D-glu-meso-2,6-diaminopimeloyl-D-ala-D-ala [cytosol] + Two linked disacharide pentapeptide murein units (uncrosslinked, middle of chain) [periplasm] -> H+ [cytosol] + Undecaprenyl diphosphate [cytosol] + Three linked disacharide pentapeptide murein units (uncrosslinked, middle of chain) [periplasm]
   Genes: WP_088617925.1 or WP_088620344.1 or WP_088621531.1 or (WP_088617925.1 and WP_088618425.1) or (WP_088618425.1 and WP_088620344.1)

11. Murein crosslinking transpeptidase 1A:(A2pm->D-ala) (periplasm)
   Three linked disacharide pentapeptide murein units (uncrosslinked, middle of chain) -> 2 D-Alanine + Three disacharide linked murein units (pentapeptide crosslinked tetrapeptide (A2pm->D-ala) tetrapeptide corsslinked tetrapeptide (A2pm->D-ala)) (middle of chain)  (periplasm)
   Genes: WP_088617925.1 or WP_088621289.1 or WP_088621604.1

12. Murein D,D-carboxypeptidase (murein5px4px4p) (periplasm), EC 3.4.16.4
   H2O + Three disacharide linked murein units (pentapeptide crosslinked tetrapeptide (A2pm->D-ala) tetrapeptide corsslinked tetrapeptide (A2pm->D-ala)) (middle of chain) -> D-Alanine + Three disacharide linked murein units (tetrapeptide crosslinked tetrapeptide (A2pm->D-ala) & tetrapeptide corsslinked tetrapeptide (A2pm->D-ala)) (middle of chain)  (periplasm)
   Genes: WP_088619601.1 or WP_088621475.1

Genes: WP_088617925.1, WP_088621289.1, WP_088621604.1, WP_088619601.1, WP_088621475.1, WP_088620344.1, WP_088618425.1, WP_088621531.1